Organism: Allium sativum
Source: MapMan bin assignment (PLAZA 5.0)

Genes assigned to this bin (2):
- Asa6G03087
- Asa6G03090

MapMan bin: Cell cycle organisation > cytokinesis > cell-plate formation > SNARE cell-plate vesicle fusion complex > Qb-SNARE component NPSN11
Identifier: 13.4.2.3.2
Parent bin: Cell cycle organisation > cytokinesis > cell-plate formation > SNARE cell-plate vesicle fusion complex
